Organism: Mus musculus
Source: Rat Genome Database disease ontology annotations
Evidence codes: ISO sequence orthology

Genes annotated directly (1):
- Tamm41 (TAM41 mitochondrial translocator assembly and maintenance homolog): ISO from OMIM; ISO from ClinVar PMID:25741868

Disease: combined oxidative phosphorylation deficiency 56
A combined oxidative phosphorylation deficiency characterized by lethargy at birth, hypotonia, developmental delay, myopathy, and ptosis that has material basis in compound heterozygous mutation in the TAMM41 gene on chromosome 3p25.
Identifier: DOID:0070429
Synonyms: COXPD56; TAMM41-related condition
Parent terms: is a autosomal recessive disease; is a combined oxidative phosphorylation deficiency
